UDP-alpha-D-glucuronate biosynthesis in Commensalibacter melissae

Class: Nucleotide-sugar biosynthesis. Proteins placed by automatic annotation (unreviewed entries).

Sub-pathway: UDP-alpha-D-glucuronate from UDP-alpha-D-glucose
Step 1 of 1: UDP-glucose 6-dehydrogenase (EC 1.1.1.22). Genes: DK869_08560 (A0A318MX02)
  UDP-alpha-D-glucose + 2 NAD(+) + H2O = UDP-alpha-D-glucuronate + 2 NADH + 3 H(+) [RHEA:23596]
